Organism: Amphritea atlantica JCM 14776, genome GCF_024347255.1 (Gammaproteobacteria); 8 of 9 orthologous groups of one pathway present.

- SecA, Preprotein translocase subunit SecA (COG0653): OCU43_RS05280 (WP_091362095.1, 911 aa), OCU43_RS19560 (WP_091360169.1, 664 aa)
- SecB, Preprotein translocase subunit SecB (COG1952): OCU43_RS04680 (WP_091359764.1, 160 aa), OCU43_RS22015 (WP_091354112.1, 150 aa)
- SecE, Preprotein translocase subunit SecE (COG0690): OCU43_RS20880 (WP_091362270.1, 122 aa)
- SecG, Protein translocase subunit SecG (COG1314): OCU43_RS20310 (WP_091361545.1, 121 aa)
- SecY, Preprotein translocase subunit SecY (COG0201): OCU43_RS20715 (WP_091361830.1, 442 aa)
- Srp, Signal recognition particle GTPase Srp/Ffh (COG0541): OCU43_RS02135 (WP_091355175.1, 463 aa)
- FtsY, Signal recognition particle GTPase FtsY (COG0552): OCU43_RS00955 (WP_175483440.1, 431 aa)
- YidC, Membrane protein insertase Oxa1/YidC/SpoIIIJ (COG0706): OCU43_RS22200 (WP_091354199.1, 556 aa)
Not found in this genome: Oxa1 (COG1422)

Pathway or system: Sec pathway.
